AGORA2 Bacillus vallismortis DV1 F 3: Pentose and glucuronate interconversions
Organism: Bacillus vallismortis DV1 F 3
16 reactions and 22 genes.

1. 2,5-dioxopentanoate:NADP+ 5-oxidoreductase, EC 1.2.1.3, 1.2.1.26
   2,5-Dioxopentanoate + H2O + NADP+ <-> 2-Oxoglutarate + 2 H+ + NADPH  (cytosol)
   Genes: g.23549.CDS.3906
   MetaNetX MNXR5727

2. arabinose-5-phosphate isomerase, EC 5.3.1.13
   D-ribulose 5-phosphate(2-) <-> D-Arabinose 5-phosphate  (cytosol)
   Genes: g.23549.CDS.578
   MetaNetX MNXR300

3. L-arabinitol:NADP oxidoreductase, EC 1.1.1.21
   L-arabinitol + NADP+ <-> L-arabinose + H+ + NADPH  (cytosol)
   Genes: g.23549.CDS.2077
   MetaNetX MNXR757

4. L-arabinose isomerase, EC 5.3.1.4
   L-arabinose <-> L-Ribulose  (cytosol)
   Genes: g.23549.CDS.2763 or (g.23549.CDS.2768 or g.23549.CDS.1083 or g.23549.CDS.3071 or g.23549.CDS.3943)
   MetaNetX MNXR5440

5. D ribose aldose ketose isomerase
   D-ribose <-> D-ribulose  (cytosol)
   Genes: g.23549.CDS.3596
   MetaNetX MNXR71594

6. glucuronate isomerase (D-glucuronate), EC 5.3.1.12
   D-glucuronate <-> D-Fructuronate  (cytosol)
   Genes: g.23549.CDS.1982
   MetaNetX MNXR2849

7. Mannonate oxidoreductase, EC 1.1.1.57
   D-Mannonate + NAD+ <-> D-Fructuronate + H+ + NADH  (cytosol)
   Genes: g.23549.CDS.2506
   MetaNetX MNXR3421

8. glucuronate isomerase (D-galacturonate), EC 5.3.1.12
   D-Galacturonate <-> D-Tagaturonate  (cytosol)
   Genes: g.23549.CDS.1982
   MetaNetX MNXR84894

9. tagaturonate reductase, EC 1.1.1.58
   D-Altronate + NAD+ <-> H+ + NADH + D-Tagaturonate  (cytosol)
   Genes: g.23549.CDS.2114
   MetaNetX MNXR4977

10. D-mannonate hydrolyase, EC 4.2.1.8
   D-Mannonate -> 2-Dehydro-3-deoxy-D-gluconate + H2O  (cytosol)
   Genes: g.23549.CDS.2844
   MetaNetX MNXR3617

11. 2-dehydro-3-deoxygluconokinase, EC 2.7.1.178, 2.7.1.45
   2-Dehydro-3-deoxy-D-gluconate + ATP -> 2-Dehydro-3-deoxy-D-gluconate 6-phosphate + ADP + H+  (cytosol)
   Genes: 1051502.3.peg.263

12. L-ribulose-5-phosphate 3-epimerase, EC 5.1.3.22, 5.-.-.-
   L-Ribulose 5-phosphate <-> L-Xylulose 5-phosphate  (cytosol)
   Genes: 1051502.3.206_38.peg
   MetaNetX MNXR5347

13. L-ribulose-phosphate 4-epimerase, EC 5.1.3.4
   L-Ribulose 5-phosphate <-> D-xylulose 5-phosphate(2-)  (cytosol)
   Genes: g.23549.CDS.2330
   MetaNetX MNXR4588

14. Rhamnulokinase, EC 2.7.1.5
   ATP + L-xylulose <-> ADP + H+ + L-Xylulose 1-phosphate  (cytosol)
   Genes: g.23549.CDS.2023
   MetaNetX MNXR73818

15. UDPglucoseNAD+ oxidoreductase, EC 1.1.1.22
   H2O + 2 NAD+ + UDPglucose <-> 3 H+ + 2 NADH + UDP-D-glucuronate  (cytosol)
   Genes: g.23549.CDS.1869 or g.23549.CDS.1111 or g.23549.CDS.1556
   MetaNetX MNXR70030

16. xylose isomerase, EC 5.3.1.5
   aldehydo-D-xylose <-> D-xylulose  (cytosol)
   Genes: g.23549.CDS.3880 or g.23549.CDS.2101
   MetaNetX MNXR93714

Genes: g.23549.CDS.3906, g.23549.CDS.578, g.23549.CDS.2077, g.23549.CDS.2763, g.23549.CDS.2768, g.23549.CDS.1083, g.23549.CDS.3071, g.23549.CDS.3943, 1051502.3.peg.263, g.23549.CDS.3596, g.23549.CDS.1982, g.23549.CDS.2506, g.23549.CDS.2844, 1051502.3.206_38.peg, g.23549.CDS.2330, g.23549.CDS.2023, g.23549.CDS.2114, g.23549.CDS.1869, g.23549.CDS.1111, g.23549.CDS.1556, g.23549.CDS.3880, g.23549.CDS.2101